Organism: Larkinella rosea. Proteins placed by automatic annotation (unreviewed entries).

Sub-pathway: 3-deoxy-D-manno-octulosonate from D-ribulose 5-phosphate
Step 2 of 3: 3-deoxy-8-phosphooctulonate synthase (EC 2.5.1.55). Genes: EHT25_12575 (A0A3P1BTZ6)
  D-arabinose 5-phosphate + phosphoenolpyruvate + H2O = 3-deoxy-alpha-D-manno-2-octulosonate-8-phosphate + phosphate [RHEA:14053]

Pathway: 3-deoxy-D-manno-octulosonate biosynthesis (carbohydrate biosynthesis) in Larkinella rosea.
